Fatty acids biosynthesis in Natranaerofaba carboxydovora ANCO1

Genome GCF_022539405.1 (Clostridia); 11 of 15 orthologous groups present.

- AccC, Biotin carboxylase (COG0439; EC 6.3.4.14): ACONDI_RS07095 (WP_241080769.1, 426 aa)
- FabD, Malonyl CoA-acyl carrier protein transacylase (COG0331; EC 2.3.1.39): ACONDI_RS04420 (WP_241080274.1, 318 aa)
- FabH, 3-oxoacyl-[acyl-carrier-protein] synthase III (COG0332; EC 2.3.1.41;EC 2.3.1.180): ACONDI_RS04410 (WP_241080272.1, 328 aa), ACONDI_RS05115 (WP_241080406.1, 336 aa)
- FabG, 3-oxoacyl-[acyl-carrier-protein] reductase (COG1028; EC 1.1.1.100): ACONDI_RS00530 (WP_277397826.1, 247 aa), ACONDI_RS00550 (WP_241079553.1, 246 aa), ACONDI_RS04425 (WP_241080275.1, 246 aa), ACONDI_RS06020 (WP_241080565.1, 256 aa), ACONDI_RS06290 (WP_241080619.1, 250 aa), ACONDI_RS08615 (WP_241078128.1, 244 aa), ACONDI_RS08635 (WP_241078132.1, 273 aa)
- FabA, 3-hydroxymyristoyl/3-hydroxydecanoyl-[acyl carrier protein] dehydratase (COG0764; EC 4.2.1.59): ACONDI_RS13320 (WP_241079035.1, 141 aa)
- FabB, 3-oxoacyl-[acyl-carrier-protein] synthase (COG0304; EC 2.3.1.41): ACONDI_RS04435 (WP_241080277.1, 411 aa)
- PaaJ, Acetyl-CoA acetyltransferase (COG0183; EC 2.3.1.9): ACONDI_RS04180 (WP_241080226.1, 391 aa), ACONDI_RS04935 (WP_241080372.1, 392 aa), ACONDI_RS05630 (WP_241080495.1, 395 aa), ACONDI_RS05855 (WP_241080534.1, 385 aa), ACONDI_RS05860 (WP_241080535.1, 388 aa), ACONDI_RS09490 (WP_241078302.1, 387 aa), ACONDI_RS11090 (WP_241078612.1, 397 aa), ACONDI_RS13640 (WP_241079095.1, 394 aa)
- FadB, 3-hydroxyacyl-CoA dehydrogenase (COG1250; EC 1.1.1.35): ACONDI_RS03850 (WP_241080163.1, 283 aa), ACONDI_RS04175 (WP_241080225.1, 791 aa), ACONDI_RS09100 (WP_241078225.1, 318 aa)
- CaiD, Enoyl-CoA hydratase/carnithine racemase (COG1024; EC 4.2.1.17;EC 4.2.1.149): ACONDI_RS02510 (WP_241079919.1, 262 aa), ACONDI_RS03855 (WP_241080164.1, 259 aa), ACONDI_RS04175 (WP_241080225.1, 791 aa), ACONDI_RS09695 (WP_241078342.1, 261 aa), ACONDI_RS13800 (WP_241079125.1, 255 aa)
- CaiA, Acyl-CoA dehydrogenase (COG1960; EC 1.3.99.-): ACONDI_RS01075 (WP_241079655.1, 565 aa), ACONDI_RS04185 (WP_241080227.1, 594 aa), ACONDI_RS05130 (WP_241080409.1, 380 aa), ACONDI_RS05865 (WP_277397816.1, 381 aa), ACONDI_RS10285 (WP_241078458.1, 416 aa), ACONDI_RS11080 (WP_241078610.1, 381 aa), ACONDI_RS11085 (WP_241078611.1, 382 aa), ACONDI_RS12045 (WP_241078796.1, 405 aa)
- AcpP, Acyl carrier protein (COG0236): ACONDI_RS04430 (WP_241080276.1, 82 aa)
Not found in this genome: AccA (COG0825), AccB (COG0511), AccD (COG0777), FabI (COG0623)
